Protoporphyrin-IX biosynthesis in Fusarium nygamai

Class: Porphyrin-containing compound metabolism. Proteins placed by automatic annotation (unreviewed entries).

Sub-pathway: 5-aminolevulinate from glycine
Step 1 of 1: 5-aminolevulinate synthase (EC 2.3.1.37). Genes: FNYG_08367 (A0A2K0W842)
  succinyl-CoA + glycine + H(+) = 5-aminolevulinate + CO2 + CoA [RHEA:12921]

Sub-pathway: coproporphyrinogen-III from 5-aminolevulinate
Step 1 of 4: porphobilinogen synthase (EC 4.2.1.24). Genes: FNYG_07013 (A0A2K0WBL6)
  2 5-aminolevulinate = porphobilinogen + 2 H2O + H(+) [RHEA:24064]
Step 2 of 4: hydroxymethylbilane synthase (EC 2.5.1.61). Genes: FNYG_07157 (A0A2K0WBD4)
  4 porphobilinogen + H2O = hydroxymethylbilane + 4 NH4(+) [RHEA:13185]
Step 4 of 4: uroporphyrinogen decarboxylase (EC 4.1.1.37). Genes: FNYG_13079 (A0A2K0VU89)
  uroporphyrinogen III + 4 H(+) = coproporphyrinogen III + 4 CO2 [RHEA:19865]
  uroporphyrinogen I + 4 H(+) = coproporphyrinogen I + 4 CO2 [RHEA:31239]

Sub-pathway: protoporphyrin-IX from protoporphyrinogen-IX
Step 1 of 1: protoporphyrinogen oxidase (EC 1.3.3.4). Genes: FNYG_06382 (A0A2K0WDH4)
  protoporphyrinogen IX + 3 O2 = protoporphyrin IX + 3 H2O2 [RHEA:25576]

Not placed at a step:
Other members. Genes: FNYG_13188 (A0A2K0VTU3), FNYG_02006 (A0A2K0WQ07)
